Organism: Brassica oleracea
Source: PlantRegMap (part 1 of 2)

Genes with the motif in their promoter (3487):
LOC106292197, LOC106292221, LOC106292237, LOC106292257, LOC106292268, LOC106292271, LOC106292311, LOC106292318, LOC106292331, LOC106292374, LOC106292383, LOC106292386, LOC106292425, LOC106292463, LOC106292482, LOC106292499, LOC106292545, LOC106292554, LOC106292571, LOC106292576, LOC106292581, LOC106292596, LOC106292597, LOC106292607, LOC106292615,
LOC106292648, LOC106292678, LOC106292685, LOC106292690, LOC106292698, LOC106292702, LOC106292711, LOC106292712, LOC106292723, LOC106292726, LOC106292737, LOC106292740, LOC106292765, LOC106292767, LOC106292779, LOC106292785, LOC106292793, LOC106292806, LOC106292817, LOC106292819, LOC106292820, LOC106292824, LOC106292843, LOC106292883, LOC106292901,
LOC106292903, LOC106292904, LOC106292920, LOC106292921, LOC106292922, LOC106292923, LOC106292950, LOC106292979, LOC106292983, LOC106292984, LOC106292987, LOC106292995, LOC106293002, LOC106293003, LOC106293004, LOC106293028, LOC106293029, LOC106293051, LOC106293056, LOC106293063, LOC106293067, LOC106293072, LOC106293075, LOC106293094, LOC106293098,
LOC106293109, LOC106293113, LOC106293128, LOC106293143, LOC106293157, LOC106293169, LOC106293175, LOC106293205, LOC106293207, LOC106293209, LOC106293218, LOC106293220, LOC106293221, LOC106293225, LOC106293235, LOC106293260, LOC106293262, LOC106293287, LOC106293312, LOC106293322, LOC106293350, LOC106293377, LOC106293384, LOC106293398, LOC106293399,
LOC106293415, LOC106293418, LOC106293423, LOC106293426, LOC106293438, LOC106293462, LOC106293472, LOC106293473, LOC106293495, LOC106293515, LOC106293531, LOC106293534, LOC106293538, LOC106293544, LOC106293558, LOC106293559, LOC106293574, LOC106293584, LOC106293586, LOC106293590, LOC106293595, LOC106293602, LOC106293615, LOC106293617, LOC106293656,
LOC106293657, LOC106293661, LOC106293676, LOC106293696, LOC106293700, LOC106293715, LOC106293721, LOC106293762, LOC106293771, LOC106293786, LOC106293819, LOC106293830, LOC106293842, LOC106293868, LOC106293876, LOC106293913, LOC106293937, LOC106293996, LOC106294050, LOC106294065, LOC106294070, LOC106294074, LOC106294094, LOC106294101, LOC106294104,
LOC106294115, LOC106294117, LOC106294141, LOC106294156, LOC106294203, LOC106294208, LOC106294212, LOC106294213, LOC106294219, LOC106294234, LOC106294235, LOC106294247, LOC106294256, LOC106294262, LOC106294272, LOC106294305, LOC106294351, LOC106294352, LOC106294386, LOC106294391, LOC106294394, LOC106294403, LOC106294440, LOC106294441, LOC106294464,
LOC106294490, LOC106294511, LOC106294512, LOC106294515, LOC106294517, LOC106294522, LOC106294529, LOC106294533, LOC106294542, LOC106294552, LOC106294585, LOC106294589, LOC106294590, LOC106294595, LOC106294667, LOC106294700, LOC106294725, LOC106294737, LOC106294742, LOC106294748, LOC106294768, LOC106294779, LOC106294803, LOC106294817, LOC106294829,
LOC106294852, LOC106294858, LOC106294875, LOC106294922, LOC106294933, LOC106294947, LOC106294971, LOC106294972, LOC106294983, LOC106294988, LOC106295004, LOC106295007, LOC106295009, LOC106295010, LOC106295037, LOC106295054, LOC106295066, LOC106295075, LOC106295077, LOC106295100, LOC106295117, LOC106295134, LOC106295139, LOC106295142, LOC106295166,
LOC106295179, LOC106295187, LOC106295195, LOC106295198, LOC106295214, LOC106295236, LOC106295246, LOC106295254, LOC106295295, LOC106295301, LOC106295303, LOC106295312, LOC106295317, LOC106295333, LOC106295337, LOC106295345, LOC106295346, LOC106295352, LOC106295356, LOC106295357, LOC106295366, LOC106295376, LOC106295390, LOC106295417, LOC106295428,
LOC106295429, LOC106295433, LOC106295437, LOC106295441, LOC106295450, LOC106295470, LOC106295471, LOC106295477, LOC106295489, LOC106295493, LOC106295526, LOC106295528, LOC106295542, LOC106295552, LOC106295567, LOC106295569, LOC106295570, LOC106295572, LOC106295603, LOC106295625, LOC106295637, LOC106295640, LOC106295643, LOC106295649, LOC106295654,
LOC106295661, LOC106295666, LOC106295671, LOC106295676, LOC106295693, LOC106295694, LOC106295814, LOC106295831, LOC106295851, LOC106295870, LOC106295890, LOC106295908, LOC106295914, LOC106295921, LOC106295932, LOC106295936, LOC106295971, LOC106295988, LOC106296023, LOC106296025, LOC106296026, LOC106296034, LOC106296040, LOC106296041, LOC106296048,
LOC106296057, LOC106296063, LOC106296064, LOC106296070, LOC106296083, LOC106296103, LOC106296106, LOC106296127, LOC106296145, LOC106296147, LOC106296223, LOC106296237, LOC106296254, LOC106296327, LOC106296365, LOC106296375, LOC106296393, LOC106296396, LOC106296399, LOC106296431, LOC106296450, LOC106296453, LOC106296458, LOC106296493, LOC106296500,
LOC106296510, LOC106296514, LOC106296526, LOC106296542, LOC106296543, LOC106296547, LOC106296569, LOC106296571, LOC106296591, LOC106296601, LOC106296633, LOC106296686, LOC106296702, LOC106296720, LOC106296732, LOC106296760, LOC106296770, LOC106296772, LOC106296781, LOC106296788, LOC106296796, LOC106296801, LOC106296829, LOC106296844, LOC106296847,
LOC106296855, LOC106296858, LOC106296859, LOC106296880, LOC106296882, LOC106296883, LOC106296897, LOC106296898, LOC106296907, LOC106296923, LOC106296929, LOC106296931, LOC106296933, LOC106296936, LOC106296943, LOC106296952, LOC106296961, LOC106296968, LOC106296978, LOC106297002, LOC106297014, LOC106297024, LOC106297031, LOC106297039, LOC106297049,
LOC106297067, LOC106297080, LOC106297083, LOC106297089, LOC106297090, LOC106297094, LOC106297111, LOC106297131, LOC106297145, LOC106297166, LOC106297168, LOC106297188, LOC106297197, LOC106297222, LOC106297225, LOC106297235, LOC106297265, LOC106297275, LOC106297331, LOC106297356, LOC106297368, LOC106297423, LOC106297430, LOC106297495, LOC106297522,
LOC106297526, LOC106297555, LOC106297641, LOC106297664, LOC106297709, LOC106297710, LOC106297723, LOC106297728, LOC106297754, LOC106297763, LOC106297818, LOC106297867, LOC106297905, LOC106297992, LOC106297997, LOC106298002, LOC106298051, LOC106298070, LOC106298072, LOC106298080, LOC106298087, LOC106298090, LOC106298103, LOC106298124, LOC106298131,
LOC106298148, LOC106298152, LOC106298161, LOC106298201, LOC106298237, LOC106298254, LOC106298262, LOC106298264, LOC106298291, LOC106298295, LOC106298299, LOC106298315, LOC106298316, LOC106298326, LOC106298380, LOC106298399, LOC106298407, LOC106298420, LOC106298423, LOC106298425, LOC106298462, LOC106298466, LOC106298492, LOC106298493, LOC106298508,
LOC106298527, LOC106298531, LOC106298557, LOC106298579, LOC106298580, LOC106298586, LOC106298597, LOC106298623, LOC106298625, LOC106298626, LOC106298627, LOC106298678, LOC106298684, LOC106298730, LOC106298768, LOC106298780, LOC106298805, LOC106298822, LOC106298842, LOC106298847, LOC106298848, LOC106298856, LOC106298859, LOC106298876, LOC106298903,
LOC106298930, LOC106298934, LOC106298936, LOC106298938, LOC106298953, LOC106298955, LOC106298981, LOC106298993, LOC106299000, LOC106299006, LOC106299012, LOC106299024, LOC106299031, LOC106299035, LOC106299053, LOC106299057, LOC106299106, LOC106299109, LOC106299116, LOC106299142, LOC106299168, LOC106299172, LOC106299175, LOC106299188, LOC106299192,
LOC106299218, LOC106299224, LOC106299251, LOC106299253, LOC106299272, LOC106299274, LOC106299302, LOC106299313, LOC106299333, LOC106299335, LOC106299336, LOC106299363, LOC106299372, LOC106299400, LOC106299412, LOC106299470, LOC106299475, LOC106299479, LOC106299480, LOC106299502, LOC106299506, LOC106299524, LOC106299530, LOC106299540, LOC106299574,
LOC106299584, LOC106299595, LOC106299632, LOC106299647, LOC106299648, LOC106299653, LOC106299681, LOC106299682, LOC106299691, LOC106299708, LOC106299709, LOC106299772, LOC106299783, LOC106299791, LOC106299795, LOC106299821, LOC106299879, LOC106299882, LOC106299886, LOC106299924, LOC106299926, LOC106299927, LOC106299946, LOC106299968, LOC106299983,
LOC106299984, LOC106299988, LOC106300001, LOC106300011, LOC106300025, LOC106300030, LOC106300031, LOC106300032, LOC106300037, LOC106300082, LOC106300119, LOC106300145, LOC106300153, LOC106300160, LOC106300179, LOC106300182, LOC106300185, LOC106300193, LOC106300201, LOC106300204, LOC106300211, LOC106300213, LOC106300228, LOC106300246, LOC106300254,
LOC106300259, LOC106300291, LOC106300312, LOC106300337, LOC106300370, LOC106300406, LOC106300411, LOC106300424, LOC106300439, LOC106300452, LOC106300458, LOC106300469, LOC106300470, LOC106300476, LOC106300484, LOC106300496, LOC106300523, LOC106300525, LOC106300549, LOC106300550, LOC106300566, LOC106300574, LOC106300629, LOC106300641, LOC106300645,
LOC106300656, LOC106300659, LOC106300672, LOC106300673, LOC106300674, LOC106300716, LOC106300717, LOC106300739, LOC106300740, LOC106300741, LOC106300749, LOC106300768, LOC106300785, LOC106300789, LOC106300810, LOC106300827, LOC106300831, LOC106300841, LOC106300862, LOC106300940, LOC106300943, LOC106300956, LOC106300976, LOC106300991, LOC106300995,
LOC106301040, LOC106301046, LOC106301049, LOC106301069, LOC106301087, LOC106301093, LOC106301095, LOC106301101, LOC106301102, LOC106301113, LOC106301129, LOC106301136, LOC106301141, LOC106301173, LOC106301179, LOC106301210, LOC106301217, LOC106301231, LOC106301246, LOC106301250, LOC106301300, LOC106301333, LOC106301350, LOC106301351, LOC106301373,
LOC106301375, LOC106301378, LOC106301391, LOC106301458, LOC106301528, LOC106301539, LOC106301564, LOC106301619, LOC106301623, LOC106301632, LOC106301646, LOC106301665, LOC106301744, LOC106301747, LOC106301794, LOC106301805, LOC106301818, LOC106301843, LOC106301888, LOC106301914, LOC106301931, LOC106301941, LOC106301954, LOC106301978, LOC106301981,
LOC106301983, LOC106301988, LOC106302017, LOC106302029, LOC106302039, LOC106302046, LOC106302062, LOC106302068, LOC106302072, LOC106302076, LOC106302080, LOC106302102, LOC106302105, LOC106302135, LOC106302146, LOC106302212, LOC106302224, LOC106302237, LOC106302251, LOC106302252, LOC106302270, LOC106302271, LOC106302307, LOC106302349, LOC106302353,
LOC106302398, LOC106302406, LOC106302455, LOC106302474, LOC106302528, LOC106302535, LOC106302579, LOC106302580, LOC106302585, LOC106302610, LOC106302656, LOC106302678, LOC106302698, LOC106302786, LOC106302791, LOC106302809, LOC106302819, LOC106302896, LOC106302897, LOC106302906, LOC106302907, LOC106302930, LOC106302931, LOC106302941, LOC106302946,
LOC106302957, LOC106303024, LOC106303031, LOC106303039, LOC106303136, LOC106303147, LOC106303166, LOC106303199, LOC106303213, LOC106303214, LOC106303222, LOC106303226, LOC106303253, LOC106303337, LOC106303346, LOC106303350, LOC106303426, LOC106303429, LOC106303514, LOC106303528, LOC106303593, LOC106303622, LOC106303630, LOC106303632, LOC106303636,
LOC106303703, LOC106303709, LOC106303713, LOC106303720, LOC106303733, LOC106303740, LOC106303744, LOC106303750, LOC106303794, LOC106303806, LOC106303807, LOC106303823, LOC106303825, LOC106303831, LOC106303842, LOC106303855, LOC106303859, LOC106303861, LOC106303884, LOC106303892, LOC106303897, LOC106303907, LOC106303967, LOC106303984, LOC106303987,
LOC106303996, LOC106304015, LOC106304079, LOC106304095, LOC106304112, LOC106304139, LOC106304144, LOC106304156, LOC106304162, LOC106304215, LOC106304220, LOC106304224, LOC106304239, LOC106304255, LOC106304258, LOC106304285, LOC106304297, LOC106304319, LOC106304329, LOC106304338, LOC106304340, LOC106304345, LOC106304388, LOC106304414, LOC106304433,
LOC106304437, LOC106304486, LOC106304495, LOC106304579, LOC106304611, LOC106304623, LOC106304663, LOC106304665, LOC106304686, LOC106304692, LOC106304703, LOC106304708, LOC106304722, LOC106304771, LOC106304776, LOC106304809, LOC106304814, LOC106304845, LOC106304861, LOC106304872, LOC106304895, LOC106304900, LOC106304909, LOC106304915, LOC106304925,
LOC106304933, LOC106304951, LOC106304953, LOC106304958, LOC106304986, LOC106304993, LOC106304997, LOC106305018, LOC106305049, LOC106305053, LOC106305068, LOC106305101, LOC106305128, LOC106305182, LOC106305194, LOC106305198, LOC106305205, LOC106305211, LOC106305239, LOC106305244, LOC106305247, LOC106305257, LOC106305264, LOC106305268, LOC106305272,
LOC106305292, LOC106305299, LOC106305330, LOC106305350, LOC106305354, LOC106305362, LOC106305364, LOC106305385, LOC106305396, LOC106305403, LOC106305415, LOC106305427, LOC106305436, LOC106305450, LOC106305481, LOC106305489, LOC106305509, LOC106305590, LOC106305599, LOC106305604, LOC106305607, LOC106305626, LOC106305632, LOC106305654, LOC106305655,
LOC106305694, LOC106305695, LOC106305697, LOC106305698, LOC106305707, LOC106305719, LOC106305730, LOC106305748, LOC106305750, LOC106305769, LOC106305786, LOC106305787, LOC106305793, LOC106305806, LOC106305826, LOC106305835, LOC106305842, LOC106305843, LOC106305850, LOC106305855, LOC106305856, LOC106305873, LOC106305890, LOC106305892, LOC106305899,
LOC106305904, LOC106305912, LOC106305926, LOC106305958, LOC106305997, LOC106306018, LOC106306022, LOC106306028, LOC106306038, LOC106306055, LOC106306081, LOC106306130, LOC106306134, LOC106306162, LOC106306179, LOC106306185, LOC106306192, LOC106306205, LOC106306245, LOC106306250, LOC106306271, LOC106306278, LOC106306281, LOC106306287, LOC106306288,
LOC106306308, LOC106306346, LOC106306389, LOC106306421, LOC106306425, LOC106306438, LOC106306452, LOC106306455, LOC106306475, LOC106306484, LOC106306506, LOC106306554, LOC106306577, LOC106306585, LOC106306603, LOC106306605, LOC106306612, LOC106306613, LOC106306615, LOC106306623, LOC106306627, LOC106306659, LOC106306668, LOC106306688, LOC106306694,
LOC106306702, LOC106306704, LOC106306709, LOC106306715, LOC106306722, LOC106306782, LOC106306790, LOC106306794, LOC106306796, LOC106306802, LOC106306804, LOC106306856, LOC106306887, LOC106306905, LOC106306910, LOC106306914, LOC106306923, LOC106306939, LOC106306968, LOC106306977, LOC106306978, LOC106306982, LOC106306984, LOC106306987, LOC106306989,
LOC106307007, LOC106307037, LOC106307039, LOC106307043, LOC106307062, LOC106307075, LOC106307079, LOC106307082, LOC106307088, LOC106307105, LOC106307112, LOC106307122, LOC106307128, LOC106307142, LOC106307162, LOC106307165, LOC106307175, LOC106307186, LOC106307190, LOC106307200, LOC106307201, LOC106307214, LOC106307221, LOC106307231, LOC106307242,
LOC106307246, LOC106307252, LOC106307272, LOC106307286, LOC106307295, LOC106307298, LOC106307340, LOC106307358, LOC106307374, LOC106307375, LOC106307390, LOC106307412, LOC106307424, LOC106307432, LOC106307446, LOC106307460, LOC106307463, LOC106307467, LOC106307491, LOC106307503, LOC106307534, LOC106307557, LOC106307565, LOC106307579, LOC106307585,
LOC106307592, LOC106307604, LOC106307638, LOC106307648, LOC106307679, LOC106307682, LOC106307695, LOC106307696, LOC106307714, LOC106307717, LOC106307725, LOC106307748, LOC106307763, LOC106307766, LOC106307778, LOC106307792, LOC106307793, LOC106307811, LOC106307812, LOC106307816, LOC106307852, LOC106307861, LOC106307873, LOC106307883, LOC106307886,
LOC106307888, LOC106307895, LOC106307903, LOC106307910, LOC106307919, LOC106307953, LOC106307968, LOC106307972, LOC106307983, LOC106308015, LOC106308024, LOC106308025, LOC106308037, LOC106308038, LOC106308044, LOC106308068, LOC106308079, LOC106308090, LOC106308094, LOC106308115, LOC106308188, LOC106308216, LOC106308225, LOC106308289, LOC106308305,
LOC106308308, LOC106308311, LOC106308314, LOC106308335, LOC106308365, LOC106308369, LOC106308480, LOC106308505, LOC106308525, LOC106308528, LOC106308545, LOC106308556, LOC106308615, LOC106308642, LOC106308659, LOC106308660, LOC106308691, LOC106308716, LOC106308722, LOC106308749, LOC106308760, LOC106308768, LOC106308775, LOC106308778, LOC106308786,
LOC106308819, LOC106308853, LOC106308910, LOC106308954, LOC106308997, LOC106309012, LOC106309091, LOC106309111, LOC106309119, LOC106309150, LOC106309154, LOC106309164, LOC106309182, LOC106309191, LOC106309192, LOC106309201, LOC106309208, LOC106309214, LOC106309221, LOC106309226, LOC106309255, LOC106309284, LOC106309308, LOC106309312, LOC106309329,
LOC106309343, LOC106309348, LOC106309370, LOC106309468, LOC106309479, LOC106309491, LOC106309492, LOC106309500, LOC106309518, LOC106309535, LOC106309547, LOC106309562, LOC106309563, LOC106309573, LOC106309574, LOC106309582, LOC106309594, LOC106309609, LOC106309628, LOC106309651, LOC106309668, LOC106309672, LOC106309716, LOC106309735, LOC106309736,
LOC106309750, LOC106309768, LOC106309771, LOC106309787, LOC106309791, LOC106309811, LOC106309820, LOC106309835, LOC106309845, LOC106309850, LOC106309866, LOC106309894, LOC106309900, LOC106309907, LOC106309914, LOC106309917, LOC106309924, LOC106309928, LOC106309931, LOC106309934, LOC106309941, LOC106309942, LOC106309958, LOC106309964, LOC106309969,
LOC106310001, LOC106310006, LOC106310021, LOC106310040, LOC106310049, LOC106310054, LOC106310065, LOC106310074, LOC106310079, LOC106310080, LOC106310089, LOC106310092, LOC106310096, LOC106310101, LOC106310109, LOC106310131, LOC106310139, LOC106310145, LOC106310148, LOC106310155, LOC106310156, LOC106310178, LOC106310187, LOC106310192, LOC106310202,
LOC106310209, LOC106310215, LOC106310225, LOC106310238, LOC106310246, LOC106310280, LOC106310288, LOC106310297, LOC106310326, LOC106310374, LOC106310413, LOC106310454, LOC106310464, LOC106310465, LOC106310504, LOC106310523, LOC106310532, LOC106310551, LOC106310552, LOC106310573, LOC106310575, LOC106310579, LOC106310616, LOC106310619, LOC106310631,
LOC106310640, LOC106310648, LOC106310673, LOC106310683, LOC106310686, LOC106310705, LOC106310709, LOC106310711, LOC106310716, LOC106310717, LOC106310727, LOC106310746, LOC106310772, LOC106310782, LOC106310843, LOC106310850, LOC106310859, LOC106310890, LOC106310908, LOC106310916, LOC106310917, LOC106310936, LOC106310983, LOC106310998, LOC106311011,
LOC106311015, LOC106311037, LOC106311047, LOC106311061, LOC106311065, LOC106311077, LOC106311089, LOC106311117, LOC106311146, LOC106311148, LOC106311179, LOC106311185, LOC106311187, LOC106311192, LOC106311203, LOC106311275, LOC106311311, LOC106311327, LOC106311342, LOC106311363, LOC106311382, LOC106311486, LOC106311520, LOC106311523, LOC106311532,
LOC106311558, LOC106311589, LOC106311597, LOC106311599, LOC106311603, LOC106311612, LOC106311627, LOC106311628, LOC106311654, LOC106311658, LOC106311659, LOC106311666, LOC106311671, LOC106311680, LOC106311688, LOC106311715, LOC106311716, LOC106311721, LOC106311729, LOC106311731, LOC106311756, LOC106311764, LOC106311771, LOC106311775, LOC106311794,
LOC106311797, LOC106311810, LOC106311831, LOC106311850, LOC106311855, LOC106311856, LOC106311865, LOC106311882, LOC106311899, LOC106311919, LOC106311936, LOC106311954, LOC106311968, LOC106311974, LOC106312019, LOC106312029, LOC106312034, LOC106312044, LOC106312055, LOC106312096, LOC106312097, LOC106312107, LOC106312114, LOC106312134, LOC106312176,
LOC106312186, LOC106312207, LOC106312216, LOC106312221, LOC106312227, LOC106312236, LOC106312252, LOC106312256, LOC106312258, LOC106312260, LOC106312265, LOC106312266, LOC106312276, LOC106312289, LOC106312297, LOC106312298, LOC106312329, LOC106312367, LOC106312388, LOC106312389, LOC106312403, LOC106312412, LOC106312413, LOC106312420, LOC106312423,
LOC106312428, LOC106312439, LOC106312444, LOC106312445, LOC106312449, LOC106312468, LOC106312469, LOC106312482, LOC106312485, LOC106312498, LOC106312516, LOC106312517, LOC106312518, LOC106312522, LOC106312528, LOC106312544, LOC106312564, LOC106312567, LOC106312588, LOC106312628, LOC106312630, LOC106312635, LOC106312637, LOC106312646, LOC106312648,
LOC106312671, LOC106312686, LOC106312719, LOC106312722, LOC106312723, LOC106312727, LOC106312743, LOC106312750, LOC106312757, LOC106312760, LOC106312764, LOC106312794, LOC106312797, LOC106312809, LOC106312841, LOC106312854, LOC106312859, LOC106312864, LOC106312922, LOC106312929, LOC106312934, LOC106313004, LOC106313020, LOC106313027, LOC106313028,
LOC106313030, LOC106313032, LOC106313033, LOC106313035, LOC106313039, LOC106313043, LOC106313066, LOC106313090, LOC106313102, LOC106313106, LOC106313120, LOC106313125, LOC106313140, LOC106313201, LOC106313206, LOC106313217, LOC106313263, LOC106313273, LOC106313290, LOC106313303, LOC106313332, LOC106313335, LOC106313350, LOC106313367, LOC106313375,
LOC106313401, LOC106313415, LOC106313448, LOC106313460, LOC106313478, LOC106313480, LOC106313485, LOC106313487, LOC106313491, LOC106313495, LOC106313501, LOC106313505, LOC106313517, LOC106313518, LOC106313520, LOC106313533, LOC106313560, LOC106313645, LOC106313658, LOC106313662, LOC106313665, LOC106313694, LOC106313703, LOC106313706, LOC106313707,
LOC106313710, LOC106313718, LOC106313725, LOC106313745, LOC106313746, LOC106313762, LOC106313788, LOC106313791, LOC106313800, LOC106313805, LOC106313810, LOC106313815, LOC106313836, LOC106313865, LOC106313879, LOC106313891, LOC106313904, LOC106313937, LOC106313944, LOC106313947, LOC106313966, LOC106314000, LOC106314058, LOC106314078, LOC106314083,
LOC106314168, LOC106314173, LOC106314189, LOC106314212, LOC106314248, LOC106314306, LOC106314309, LOC106314315, LOC106314340, LOC106314347, LOC106314385, LOC106314411, LOC106314427, LOC106314431, LOC106314432, LOC106314444, LOC106314510, LOC106314512, LOC106314531, LOC106314532, LOC106314556, LOC106314593, LOC106314608, LOC106314697, LOC106314711,
LOC106314715, LOC106314738, LOC106314758, LOC106314774, LOC106314779, LOC106314788, LOC106314793, LOC106314813, LOC106314834, LOC106314847, LOC106314848, LOC106314854, LOC106314908, LOC106314920, LOC106314933, LOC106314938, LOC106314940, LOC106314959, LOC106314965, LOC106314977, LOC106314994, LOC106315028, LOC106315088, LOC106315105, LOC106315145,
LOC106315159, LOC106315194, LOC106315214, LOC106315226, LOC106315245, LOC106315252, LOC106315286, LOC106315298, LOC106315316, LOC106315326, LOC106315361, LOC106315373, LOC106315389, LOC106315398, LOC106315399, LOC106315410, LOC106315412, LOC106315419, LOC106315438, LOC106315500, LOC106315529, LOC106315532, LOC106315538, LOC106315546, LOC106315587,
LOC106315599, LOC106315610, LOC106315670, LOC106315692, LOC106315720, LOC106315732, LOC106315747, LOC106315749, LOC106315756, LOC106315775, LOC106315777, LOC106315781, LOC106315807, LOC106315832, LOC106315861, LOC106315864, LOC106315928, LOC106315933, LOC106315935, LOC106315941, LOC106315957, LOC106315958, LOC106315965, LOC106315976, LOC106315979,
LOC106315989, LOC106315992, LOC106316000, LOC106316027, LOC106316038, LOC106316040, LOC106316064, LOC106316074, LOC106316075, LOC106316078, LOC106316083, LOC106316088, LOC106316091, LOC106316096, LOC106316100, LOC106316131, LOC106316137, LOC106316144, LOC106316151, LOC106316163, LOC106316165, LOC106316170, LOC106316177, LOC106316199, LOC106316203,
LOC106316210, LOC106316243, LOC106316251, LOC106316257, LOC106316266, LOC106316288, LOC106316291, LOC106316305, LOC106316334, LOC106316355, LOC106316400, LOC106316419, LOC106316433, LOC106316435, LOC106316441, LOC106316451, LOC106316452, LOC106316459, LOC106316463, LOC106316474, LOC106316484, LOC106316488, LOC106316503, LOC106316511, LOC106316520,
LOC106316526, LOC106316542, LOC106316563, LOC106316589, LOC106316596, LOC106316609, LOC106316614, LOC106316619, LOC106316639, LOC106316640, LOC106316650, LOC106316655, LOC106316680, LOC106316684, LOC106316691, LOC106316702, LOC106316716, LOC106316734, LOC106316739, LOC106316740, LOC106316761, LOC106316763, LOC106316774, LOC106316775, LOC106316783,
LOC106316802, LOC106316808, LOC106316822, LOC106316834, LOC106316835, LOC106316836, LOC106316840, LOC106316856, LOC106316871, LOC106316876, LOC106316901, LOC106316956, LOC106316968, LOC106316973, LOC106316987, LOC106316991, LOC106317027, LOC106317063, LOC106317086, LOC106317130, LOC106317133, LOC106317164, LOC106317179, LOC106317197, LOC106317211,
LOC106317212, LOC106317220, LOC106317223, LOC106317232, LOC106317245, LOC106317258, LOC106317261, LOC106317272, LOC106317274, LOC106317285, LOC106317341, LOC106317356, LOC106317359, LOC106317362, LOC106317375, LOC106317382, LOC106317405, LOC106317408, LOC106317417, LOC106317433, LOC106317435, LOC106317442, LOC106317459, LOC106317464, LOC106317481,
LOC106317482, LOC106317493, LOC106317498, LOC106317537, LOC106317541, LOC106317555, LOC106317576, LOC106317580, LOC106317584, LOC106317587, LOC106317618, LOC106317621, LOC106317652, LOC106317674, LOC106317701, LOC106317720, LOC106317729, LOC106317731, LOC106317763, LOC106317780, LOC106317798, LOC106317808, LOC106317809, LOC106317811, LOC106317834,
LOC106317842, LOC106317870, LOC106317875, LOC106317893, LOC106317895, LOC106317922, LOC106317923, LOC106317924, LOC106317978, LOC106317981, LOC106317997, LOC106318013, LOC106318016, LOC106318021, LOC106318048, LOC106318049, LOC106318056, LOC106318065, LOC106318073, LOC106318080, LOC106318085, LOC106318093, LOC106318096, LOC106318097, LOC106318099

Regulon: LOC106300263 targets
